L-alanine degradation via transaminase pathway in Carlito syrichta

Class: Amino-acid degradation. Proteins placed by automatic annotation (unreviewed entries).

Sub-pathway: pyruvate from L-alanine
Step 1 of 1: alanine transaminase (EC 2.6.1.2). Genes: GPT2 (A0A1U7T5Y5), GPT (A0A1U7UDH0)
  L-alanine + 2-oxoglutarate = pyruvate + L-glutamate [RHEA:19453]
